Threonine biosynthesis in Sinimarinibacterium NLF-5-8

Genome GCF_010092425.1 (Gammaproteobacteria); 2 of 3 orthologous groups present.

- SrkA, Homoserine kinase (COG2334; EC 2.7.1.39): GT972_RS10965 (WP_162078640.1, 313 aa)
- ThrC, Threonine synthase (COG0498; EC 4.2.3.1): GT972_RS03945 (WP_162077433.1, 372 aa)
Not found in this genome: ThrB (COG0083)
